Pathway: Teichoic acid biosynthesis - Mycobacterium branderi
KEGG pathway mbrd00552
Organism: Mycobacterium branderi (Prokaryotes > Bacteria > Actinomycetota > Mycobacterium)
The steps and any description are KEGG's general ones. This genome's genes are matched to them by orthology.
Class: Metabolism > Glycan biosynthesis and metabolism

Teichoic acids (TAs) are a class of cell surface glycopolymers found in the cell wall of Gram-positive bacteria. They are anionic polymers consisting of glycerol phosphate (GroP) or ribitol phosphate (RboP) repeat units linked by phosphodiester bonds. There are two types of teichoic acids: wall teichoic acid (WTA), which is attached to peptidoglycan by a disaccharide linkage unit, and lipoteichoic acid (LTA), which is attached to the plasma membrane by the Glc-DAG anchor. The repat units of both WTA and LTA may further be modified by glycosyl residues and/or D-alanine esters, generating structural variations.

Reactions:
  di-trans,poly-cis-Undecaprenyl diphosphate => di-trans,poly-cis-Undecaprenyl phosphate. di-trans,poly-cis-Undecaprenyl diphosphate + H2O <=> di-trans,poly-cis-Undecaprenyl phosphate + Orthophosphate (R05627, EC 3.6.1.27). Catalysed by undecaprenyl-diphosphatase: uppP (MBRA_36820).
  UDP-N-acetyl-D-glucosamine + di-trans,poly-cis-Undecaprenyl phosphate => N-Acetyl-alpha-D-glucosaminyl-diphospho-ditrans,octacis-undecaprenol. UDP-N-acetyl-D-glucosamine + di-trans,poly-cis-Undecaprenyl phosphate <=> N-Acetyl-alpha-D-glucosaminyl-diphospho-ditrans,octacis-undecaprenol + UMP (R12859, EC 2.7.8.33). Catalysed by UDP-GlcNAc:undecaprenyl-phosphate/decaprenyl-phosphate GlcNAc-1-phosphate transferase: wecA (MBRA_30880).
